Organism: Cobetia crustatorum. Proteins placed by automatic annotation (unreviewed entries).

Sub-pathway: glutaryl-CoA from L-lysine
Step 6 of 6: dihydrolipoyllysine-residue succinyltransferase (EC 2.3.1.61). Genes: odhB (FQP86_02965, A0A558HU46)
  N(6)-[(R)-dihydrolipoyl]-L-lysyl-[protein] + succinyl-CoA = N(6)-[(R)-S(8)-succinyldihydrolipoyl]-L-lysyl-[protein] + CoA [RHEA:15213]

Pathway: L-lysine degradation via saccharopine pathway (amino-acid degradation) in Cobetia crustatorum.
